Organism: Rattus norvegicus (translated from human by orthology)
Evidence: text mining, prediction, high-throughput screens or automatic expansion of pathway diagrams; not curated as such by hand

Text-mined or predicted regulation:
1. Prkcb (Protein kinase C beta type) acts on [this gene product] [NetworKIN; PMID 17570479]
2. Transcription factors without a cited paper, each regulates transcription of [this gene product]: A0A8I5ZMQ8 [ENCODE-proximal, PAZAR, DoRothEA confidence D]; A6IXY6, A6JDG0, Prox1 [ReMap, DoRothEA confidence D]; Egr1, Esr1, Ets1, Foxa1, Gata3, Hnf4a, Prdm14, Tfap2c [PAZAR, DoRothEA confidence D]

Target: Edar
Identifier: D3ZGP2